Coenzyme A biosynthesis in Floricoccus tropicus

Class: Cofactor biosynthesis. Proteins placed by automatic annotation (unreviewed entries).

Sub-pathway: CoA from (R)-pantothenate
Step 1 of 5: pantothenate kinase (EC 2.7.1.33). Genes: coaA (BG261_09185, A0A1E8GPW2)
  (R)-pantothenate + ATP = (R)-4'-phosphopantothenate + ADP + H(+) [RHEA:16373]
Step 4 of 5: pantetheine-phosphate adenylyltransferase (EC 2.7.7.3). Genes: coaD (BG261_04305, A0A1E8GLH3)
  (R)-4'-phosphopantetheine + ATP + H(+) = 3'-dephospho-CoA + diphosphate [RHEA:19801]
Step 5 of 5: dephospho-CoA kinase (EC 2.7.1.24). Genes: coaE (BG261_01055, A0A1E8GR59)
  3'-dephospho-CoA + ATP = ADP + CoA + H(+) [RHEA:18245]
